# Valine, leucine and isoleucine degradation - Acinetobacter suaedae
KEGG pathway asue00280
Organism: Acinetobacter suaedae (Prokaryotes > Bacteria > other Gammaproteobacteria > Acinetobacter)
Genes are placed on KEGG's reference pathway by orthology. The organism may not use every step.
Only part of this genome's gene assignments is listed here.
Class: Metabolism > Amino acid metabolism

Reactions:
* Enzyme N6-(dihydrolipoyl)lysine => Enzyme N6-(lipoyl)lysine. Enzyme N6-(dihydrolipoyl)lysine + NAD+ <=> Enzyme N6-(lipoyl)lysine + NADH + H+ (R07618, EC 1.8.1.4). Catalysed by dihydrolipoyl dehydrogenase: lpdA (F2A31_04035).
* 3-Methylbutanoyl-CoA => 3-Methylcrotonyl-CoA. 3-Methylbutanoyl-CoA + FAD <=> 3-Methylcrotonyl-CoA + FADH2 (R04095, EC 1.3.8.7). Catalysed by acyl-CoA dehydrogenase: F2A31_02485.
* Propanoyl-CoA => (S)-Methylmalonyl-CoA. ATP + Propanoyl-CoA + HCO3- <=> ADP + Orthophosphate + (S)-Methylmalonyl-CoA (R01859, EC 6.4.1.3). Catalysed by acetyl-CoA/propionyl-CoA/long-chain acyl-CoA carboxylase, biotin carboxylase, biotin carboxyl carrier protein: F2A31_06370.
* (S)-2-Methylbutanoyl-CoA => 2-Methylbut-2-enoyl-CoA. (S)-2-Methylbutanoyl-CoA + Acceptor <=> 2-Methylbut-2-enoyl-CoA + Reduced acceptor (R03172, EC 1.3.8.7). Catalysed by acyl-CoA dehydrogenase: F2A31_02485.
* 2-Methylbut-2-enoyl-CoA => (2S,3S)-3-Hydroxy-2-methylbutanoyl-CoA. (2S,3S)-3-Hydroxy-2-methylbutanoyl-CoA <=> 2-Methylbut-2-enoyl-CoA + H2O (R04204, EC 4.2.1.17). Catalysed by enoyl-CoA hydratase: F2A31_07800, F2A31_15070; 3-hydroxyacyl-CoA dehydrogenase / enoyl-CoA hydratase / 3-hydroxybutyryl-CoA epimerase: F2A31_03155; 3-hydroxyacyl-CoA dehydrogenase / enoyl-CoA hydratase / 3-hydroxybutyryl-CoA epimerase / enoyl-CoA isomerase: fadB (F2A31_14120).
* (2S,3S)-3-Hydroxy-2-methylbutanoyl-CoA <=> 2-Methylacetoacetyl-CoA. (2S,3S)-3-Hydroxy-2-methylbutanoyl-CoA + NAD+ <=> 2-Methylacetoacetyl-CoA + NADH + H+ (R04203, EC 1.1.1.35). Catalysed by 3-hydroxyacyl-CoA dehydrogenase / enoyl-CoA hydratase / 3-hydroxybutyryl-CoA epimerase: F2A31_03155; 3-hydroxyacyl-CoA dehydrogenase / enoyl-CoA hydratase / 3-hydroxybutyryl-CoA epimerase / enoyl-CoA isomerase: fadB.
* 2-Methylpropanoyl-CoA => 2-Methylprop-2-enoyl-CoA. 2-Methylpropanoyl-CoA + Acceptor <=> 2-Methylprop-2-enoyl-CoA + Reduced acceptor (R02661, EC 1.3.8.7). Catalysed by acyl-CoA dehydrogenase: F2A31_02485.
* 2-Methylprop-2-enoyl-CoA => (S)-3-Hydroxyisobutyryl-CoA. 2-Methylprop-2-enoyl-CoA + H2O <=> (S)-3-Hydroxyisobutyryl-CoA (R04224, EC 4.2.1.17). Catalysed by enoyl-CoA hydratase: F2A31_07800, F2A31_15070; 3-hydroxyacyl-CoA dehydrogenase / enoyl-CoA hydratase / 3-hydroxybutyryl-CoA epimerase: F2A31_03155; 3-hydroxyacyl-CoA dehydrogenase / enoyl-CoA hydratase / 3-hydroxybutyryl-CoA epimerase / enoyl-CoA isomerase: fadB.
* 3-Methylcrotonyl-CoA <=> 3-Hydroxyisovaleryl-CoA. 3-Hydroxyisovaleryl-CoA <=> 3-Methylcrotonyl-CoA + H2O (R04137, EC 4.2.1.17). Catalysed by enoyl-CoA hydratase: F2A31_07800, F2A31_15070; 3-hydroxyacyl-CoA dehydrogenase / enoyl-CoA hydratase / 3-hydroxybutyryl-CoA epimerase: F2A31_03155; 3-hydroxyacyl-CoA dehydrogenase / enoyl-CoA hydratase / 3-hydroxybutyryl-CoA epimerase / enoyl-CoA isomerase: fadB.
